L-histidine degradation into L-glutamate in Caballeronia terrestris

Class: Amino-acid degradation. Proteins placed by automatic annotation (unreviewed entries).

Sub-pathway: N-formimidoyl-L-glutamate from L-histidine
Step 1 of 3: histidine ammonia-lyase (EC 4.3.1.3). Genes: hutH (AWB67_03296, A0A158J4M8)
  L-histidine = trans-urocanate + NH4(+) [RHEA:21232]
Step 2 of 3: urocanate hydratase (EC 4.2.1.49). Genes: hutU (AWB67_03266, A0A158J2Y2)
  4-imidazolone-5-propanoate = trans-urocanate + H2O [RHEA:13101]
Step 3 of 3: imidazolonepropionase (EC 3.5.2.7). Genes: hutI (AWB67_03267, A0A158J2Z1)
  4-imidazolone-5-propanoate + H2O = N-formimidoyl-L-glutamate [RHEA:23660]
